Transferases: transferring nitrogenous groups (EC 2.6) in the metabolic network bigg_iEK1008 of Mycobacterium tuberculosis (strain ATCC 25618 / H37Rv)

- Ornithine transaminase (ORNTA): 2-oxoglutarate + L-ornithine => L-glutamate 5-semialdehyde + L-glutamate [cytoplasm]. Genes: Rv2322c or Rv2321c. EC 2.6.1.13
- Succinyldiaminopimelate transaminase (SDPTA): 2-oxoglutarate + N-succinyl-(2S,6S)-2,6-diaminopimelate <=> (S)-2-succinylamino-6-oxoheptanedioate + L-glutamate [cytoplasm]. Genes: argD or dapC. EC 2.6.1.17
- Succinylornithine transaminase (SOTA): N(2)-succinyl-L-ornithine + 2-oxoglutarate => N-succinyl-L-glutamate 5-semialdehyde + L-glutamate [cytoplasm]. EC 2.6.1.81
- Valine-pyruvate aminotransferase (VPAMTr): L-alanine + 3-methyl-2-oxobutanoate <=> L-valine + pyruvate [cytoplasm]. Genes: aspB. EC 2.6.1.66
- Phenylalanine transaminase (PHETA1): 2-oxoglutarate + L-phenylalanine <=> 3-phenylpyruvate + L-glutamate [cytoplasm]. Genes: aspC or aspB. EC 2.6.1.1, 2.6.1.42, 2.6.1.57, 2.6.1.9
- Adenosylmethionine-8-amino-7-oxononanoate transaminase (AMAOTr): (7R,8S)-7,8-diammoniononanoate + S-Adenosyl-4-methylthio-2-oxobutanoate <=> S-adenosyl-L-methionine + (8S)-8-amino-7-oxononanoate [cytoplasm]. Genes: bioA. EC 2.6.1.62
- Tyrosine transaminase (TYRTA): 2-oxoglutarate + L-tyrosine <=> 3-(4-hydroxyphenyl)pyruvate + L-glutamate [cytoplasm]. Genes: aspC or aspB. EC 2.6.1.1, 2.6.1.5, 2.6.1.57, 2.6.1.9
- Glutamine-fructose-6-phosphate transaminase (GF6PTA): beta-D-fructose 6-phosphate + L-glutamine <=> alpha-D-glucosamine 6-phosphate + L-glutamate [cytoplasm]. Genes: glmS. EC 2.6.1.16
- Tryptophan transaminase (TRPTA): L-tryptophan + 2-oxoglutarate <=> indole-3-pyruvate + L-glutamate [cytoplasm]. EC 2.6.1.27, 2.6.1.1, 2.6.1.5
- R00457 (LAT): (S)-2-amino-6-oxohexanoate + L-glutamate <=> L-lysine + 2-oxoglutarate [cytoplasm]. Genes: lat. EC 2.6.1.36
- Phosphoserine transaminase (PSERT): 3-phosphooxypyruvate + L-glutamate => O-phospho-L-serine + 2-oxoglutarate [cytoplasm]. Genes: serC. EC 2.6.1.52
- Isoleucine transaminase (ILETA): 3-methyl-2-oxopentanoate + L-glutamate <=> L-isoleucine + 2-oxoglutarate [cytoplasm]. Genes: ilvE. EC 2.6.1.42
- Aspartate transaminase (ASPTA): L-aspartate + 2-oxoglutarate <=> oxaloacetate + L-glutamate [cytoplasm]. Genes: aspC. EC 2.6.1.1
- Leucine transaminase (LEUTA): L-leucine + 2-oxoglutarate <=> 4-methyl-2-oxopentanoate + L-glutamate [cytoplasm]. Genes: ilvE. EC 2.6.1.42
- 4-aminobutyrate transaminase (ABTA): 2-oxoglutarate + 4-aminobutanoate => succinate semialdehyde + L-glutamate [cytoplasm]. Genes: gabT. EC 2.6.1.19
- Acetylornithine transaminase (ACOTA): N-acetyl-L-glutamate 5-semialdehyde + L-glutamate <=> 2-oxoglutarate + N(2)-acetyl-L-ornithine [cytoplasm]. Genes: argD. EC 2.6.1.11
- 4-amino-4-deoxychorismate synthase (ADCS): chorismate + L-glutamine => 4-amino-4-deoxychorismate + L-glutamate [cytoplasm]. Genes: Rv1005c and trpG. EC 2.6.1.85
- Histidinol-phosphate transaminase (HSTPT): 3-(imidazol-4-yl)-2-oxopropyl phosphate + L-glutamate => 2-oxoglutarate + L-histidinol phosphate [cytoplasm]. Genes: hisC1 or hisC2. EC 2.6.1.9
- Valine transaminase (VALTA): L-valine + 2-oxoglutarate <=> 3-methyl-2-oxobutanoate + L-glutamate [cytoplasm]. Genes: ilvE. EC 2.6.1.42
